Pathway: Carbon fixation pathways in prokaryotes - Lachnoclostridium sp. YL32
KEGG pathway lacy00720
Organism: Lachnoclostridium sp. YL32 (Prokaryotes > Bacteria > Clostridia > Lachnoclostridium)
Genes are placed on KEGG's reference pathway by orthology. The organism may not use every step.
Class: Metabolism > Energy metabolism

[Phosphate acetyltransferase-acetate kinase pathway, acetyl-CoA => acetate (module M00579, complete in this genome)]
1) Acetyl-CoA <=> Acetyl phosphate. Acetyl-CoA + Orthophosphate <=> CoA + Acetyl phosphate (R00230, EC 2.3.1.8). Catalysed by phosphate acetyltransferase: A4V08_01510; putative phosphotransacetylase: A4V08_01405, A4V08_24205.
2) Acetyl phosphate <=> Acetate. ATP + Acetate <=> ADP + Acetyl phosphate (R00315, EC 2.7.2.1). Catalysed by acetate kinase: A4V08_01505.

[Reductive acetyl-CoA pathway (Wood-Ljungdahl pathway) (module M00377, partly present)]
1) CO2 => CO. CO + H2O + 2 Oxidized ferredoxin <=> CO2 + 2 Reduced ferredoxin + 2 H+ (R07157, EC 1.2.7.4). Catalysed by anaerobic carbon-monoxide dehydrogenase catalytic subunit: A4V08_01520.
2) From the substrate of step 1: CO2 => Formate. Reaction R00134 or R12754. No gene is listed for this step.
3) Formate + Tetrahydrofolate => 10-Formyltetrahydrofolate. Tetrahydrofolate + Formate + ATP <=> ADP + Orthophosphate + 10-Formyltetrahydrofolate (R00943, EC 6.3.4.3). Catalysed by formate--tetrahydrofolate ligase: A4V08_02645.
4) 10-Formyltetrahydrofolate => 5,10-Methenyltetrahydrofolate. 5,10-Methenyltetrahydrofolate + H2O <=> 10-Formyltetrahydrofolate + H+ (R01655, EC 3.5.4.9). Catalysed by methylenetetrahydrofolate dehydrogenase (NADP+) / methenyltetrahydrofolate cyclohydrolase: A4V08_10005; methenyltetrahydrofolate cyclohydrolase: A4V08_10055.
5) 5,10-Methenyltetrahydrofolate => 5,10-Methylenetetrahydrofolate. 5,10-Methylenetetrahydrofolate + NADP+ <=> 5,10-Methenyltetrahydrofolate + NADPH (R01220, EC 1.5.1.5). Catalysed by methylenetetrahydrofolate dehydrogenase (NADP+) / methenyltetrahydrofolate cyclohydrolase: A4V08_10005.
6) 5,10-Methylenetetrahydrofolate => 5-Methyltetrahydrofolate. 5-Methyltetrahydrofolate + NAD+ <=> 5,10-Methylenetetrahydrofolate + NADH + H+ (R07168, EC 1.5.1.54). Catalysed by methylenetetrahydrofolate reductase (NADH): A4V08_05240, A4V08_28855.
7) CO + 5-Methyltetrahydrofolate => Tetrahydrofolate + Acetyl-CoA. Reaction R02289 then R08433 or R10243. No gene is listed for this step.

[Further reactions]
  Acetyl-CoA => Malonyl-CoA. ATP + Acetyl-CoA + HCO3- <=> ADP + Orthophosphate + Malonyl-CoA (R00742, EC 6.4.1.2). Catalysed by acetyl-CoA carboxylase, biotin carboxylase subunit: A4V08_01240, A4V08_16265; acetyl-CoA carboxylase carboxyl transferase subunit alpha: A4V08_01250; acetyl-CoA carboxylase carboxyl transferase subunit beta: A4V08_01255; acetyl-CoA carboxylase biotin carboxyl carrier protein: A4V08_01245, A4V08_16275.
  Fumarate <=> (S)-Malate. (S)-Malate <=> Fumarate + H2O (R01082, EC 4.2.1.2). Catalysed by fumarate hydratase subunit alpha: A4V08_17795; fumarate hydratase subunit beta: A4V08_17800; fumarate hydratase, class II: A4V08_00360.
  4-Hydroxybutyryl-CoA => Crotonoyl-CoA. 4-Hydroxybutyryl-CoA <=> Crotonoyl-CoA + H2O (R10782, EC 4.2.1.120). Catalysed by 4-hydroxybutyryl-CoA dehydratase / vinylacetyl-CoA-Delta-isomerase: A4V08_31375.
  Acetoacetyl-CoA => Acetyl-CoA. 2 Acetyl-CoA <=> CoA + Acetoacetyl-CoA (R00238, EC 2.3.1.9). Catalysed by acetyl-CoA C-acetyltransferase: A4V08_15580, A4V08_16630, A4V08_31440.
  Acetyl-CoA => Pyruvate. 2 Reduced ferredoxin + Acetyl-CoA + CO2 + 2 H+ <=> 2 Oxidized ferredoxin + Pyruvate + CoA (R01196, EC 1.2.7.1). Catalysed by pyruvate-ferredoxin/flavodoxin oxidoreductase: A4V08_04670.
  Acetyl-CoA => Pyruvate. Pyruvate + CoA + Oxidized flavodoxin <=> Acetyl-CoA + CO2 + Reduced flavodoxin (R10866, EC 1.2.8.1). Catalysed by pyruvate-ferredoxin/flavodoxin oxidoreductase: A4V08_04670.
  Pyruvate => Phosphoenolpyruvate. ATP + Pyruvate + Orthophosphate <=> AMP + Phosphoenolpyruvate + Diphosphate (R00206, EC 2.7.9.1). Catalysed by pyruvate, orthophosphate dikinase: A4V08_25705.
  2-Oxoglutarate => Isocitrate. Isocitrate + NADP+ <=> 2-Oxoglutarate + CO2 + NADPH + H+ (R00267, EC 1.1.1.42). Catalysed by isocitrate dehydrogenase: A4V08_17550.

[Modules complete in this genome]
  Phosphate acetyltransferase-acetate kinase pathway, acetyl-CoA => acetate (M00579)
